Organism: Physcomitrium patens
Source: MapMan bin assignment (PLAZA 5.0)

Genes assigned to this bin (2):
- LOC112287125 (2-C-methyl-D-erythritol 4-phosphate cytidylyltransferase, chloroplastic)
- LOC112292781 (2-C-methyl-D-erythritol 4-phosphate cytidylyltransferase, chloroplastic)

MapMan bin: Secondary metabolism > terpenoids > methylerythritol phosphate (MEP) pathway > 4-diphosphocytidyl-2-C-methyl-D-erythritol synthase
Identifier: 9.1.2.4
Parent bin: Secondary metabolism > terpenoids > methylerythritol phosphate (MEP) pathway
